# Two-component system - Romboutsia sp. CE17
KEGG pathway roc02020
Organism: Romboutsia sp. CE17 (Prokaryotes > Bacteria > Clostridia > Romboutsia)
Derived from the reference map by orthology, which does not show that the pathway is active here.
Class: Environmental Information Processing > Signal transduction

## Interactions and regulation (reference wiring, genes placed by orthology)
- Orthophosphate is linked to HF520_09995 [phoR] (relation type not given).
- HF520_09995 [phoR] activates HF520_10000 [phoB1] by phosphorylation.
- Potassium cation activates HF520_00590 [kdpD].
- HF520_00590 [kdpD] activates HF520_00595 [kdpE] by phosphorylation.
- HF520_00595 [kdpE] induces expression of kdpA, kdpB and kdpC.
- rpoN induces expression of HF520_14725 [pilA].
- HF520_07425 [ciaH] inhibits HF520_07430 [ciaR].
- HF520_07430 [ciaR] induces expression of HF520_07430 [ciaR] and HF520_07425 [ciaH].
- HF520_07225 [vanSB] activates HF520_07230 [vanRB] by phosphorylation.
- HF520_01475 [arlS] activates HF520_01470 [arlR] by phosphorylation.
- HF520_06935 [nisR] induces expression of HF520_06935 [nisR].

## Genes
- HF520_09995: cell wall metabolism sensor histidine kinase WalK [K07636; EC 2.7.13.3]
- HF520_10000: response regulator transcription factor [K07658]
- HF520_14870: phosphate ABC transporter substrate-binding protein [K02040]
- HF520_00590: sensor histidine kinase KdpD [K07646; EC 2.7.13.3]
- HF520_00595: response regulator [K07667]
- kdpA (HF520_00575): potassium-transporting ATPase subunit KdpA [K01546]
- kdpB (HF520_00580): potassium-transporting ATPase subunit KdpB [K01547; EC 7.2.2.6]
- kdpC (HF520_00585): potassium-transporting ATPase subunit KdpC [K01548]
- HF520_01915: response regulator transcription factor [K07668]
- dnaA (HF520_13210): chromosomal replication initiator protein DnaA [K02313]
- HF520_00195: HAMP domain-containing histidine kinase [K11633; EC 2.7.13.3]
- HF520_00200: ABC transporter ATP-binding protein [K11635]
- HF520_00205: ABC transporter permease [K11636]
- HF520_07425: HAMP domain-containing histidine kinase [K14982; EC 2.7.13.3]
- HF520_07430: response regulator transcription factor [K14983]
- HF520_07225: two-component sensor histidine kinase [K18345; EC 2.7.13.3]
- HF520_07230: response regulator transcription factor [K18344]
- HF520_01475: HAMP domain-containing histidine kinase [K18940; EC 2.7.13.3]
- HF520_01470: response regulator transcription factor [K18941]
- HF520_06935: response regulator transcription factor [K20488]
- spo0A (HF520_09525): sporulation transcription factor Spo0A [K07699]
- citC (HF520_00370): [citrate (pro-3S)-lyase] ligase [K01910; EC 6.2.1.22]
- citD (HF520_00355): citrate lyase acyl carrier protein [K01646]
- HF520_00360: HpcH/HpaI aldolase/citrate lyase family protein [K01644; EC 4.1.3.34]
- citF (HF520_00365): citrate lyase subunit alpha [K01643; EC 2.8.3.10]
- citG (HF520_00375): triphosphoribosyl-dephospho-CoA synthase CitG [K13927; EC 2.7.7.61, 2.4.2.52]
- HF520_06085: NADP-dependent malic enzyme [K00027; EC 1.1.1.38]
- HF520_04930: ATP-binding cassette domain-containing protein [K09697; EC 7.2.2.4]
- HF520_04935: CPBP family intramembrane metalloprotease [K09696]
- HF520_05190: accessory gene regulator B family protein [K07813]
- HF520_10840: accessory gene regulator B family protein [K07813]
- HF520_05195: GHKL domain-containing protein [K07706; EC 2.7.13.3]
- HF520_07015: OFA family MFS transporter [K08177]
- HF520_08570: glutamine synthetase [K01915; EC 6.3.1.2]
- rpoN (HF520_00015): RNA polymerase factor sigma-54 [K03092]
- HF520_14725: type II secretion system protein [K02650]
- HF520_01965: TRAP transporter substrate-binding protein [K11688]
- HF520_01970: TRAP transporter small permease [K11689]
- HF520_01975: TRAP transporter large permease [K11690]
- HF520_01755: Crp/Fnr family transcriptional regulator [K10914]
- glsA (HF520_11520): glutaminase A [K01425; EC 3.5.1.2]
- HF520_07590: response regulator [K07720]
- HF520_08270: glycoside hydrolase family 5 protein [K01179; EC 3.2.1.4]
- HF520_01800: GHKL domain-containing protein
- HF520_01875: helix-turn-helix transcriptional regulator
- HF520_06650: helix-turn-helix transcriptional regulator
- HF520_10320: DUF4097 domain-containing protein
